# Redox homeostasis > tocopherol biosynthesis

Organism: Phyllostachys edulis
Source: MapMan bin assignment (PLAZA 5.0)

Redox homeostasis > tocopherol biosynthesis > 4-hydroxyphenylpyruvate dioxygenase (HPPD) (1):
PH02Gene09128

Redox homeostasis > tocopherol biosynthesis > homogentisate phytyltransferase (VTE2/HPT) (2):
- PH02Gene13863
- PH02Gene34992

Redox homeostasis > tocopherol biosynthesis > MPBQ-methyltransferase (VTE3) (3):
- PH02Gene20295
- PH02Gene37252
- PH02Gene07593

Redox homeostasis > tocopherol biosynthesis > tocopherol cyclase (VTE1/TC) (1):
PH02Gene45962

Redox homeostasis > tocopherol biosynthesis > gamma-tocopherol methyltransferase (VTE4/TMT) (1):
- PH02Gene22059

Redox homeostasis > tocopherol biosynthesis > phytol kinase (VTE5) (4):
PH02Gene00359 PH02Gene03392 PH02Gene04925 PH02Gene18925

Redox homeostasis > tocopherol biosynthesis > phytyl-phosphate kinase (VTE6) (1):
PH02Gene18792

Identifier: 10.6
Parent bin: Redox homeostasis
Child terms with annotated genes: Redox homeostasis > tocopherol biosynthesis > 4-hydroxyphenylpyruvate dioxygenase (HPPD) (1); Redox homeostasis > tocopherol biosynthesis > homogentisate phytyltransferase (VTE2/HPT) (2); Redox homeostasis > tocopherol biosynthesis > MPBQ-methyltransferase (VTE3) (3); Redox homeostasis > tocopherol biosynthesis > tocopherol cyclase (VTE1/TC) (1); Redox homeostasis > tocopherol biosynthesis > gamma-tocopherol methyltransferase (VTE4/TMT) (1); Redox homeostasis > tocopherol biosynthesis > phytol kinase (VTE5) (4); Redox homeostasis > tocopherol biosynthesis > phytyl-phosphate kinase (VTE6) (1)
